2763659.3 (emmamglass/ProbioticsAndWomensHealth): Thiamine metabolism
Organism: Fumia xinanensis
4 reactions and 5 genes.
The model file names no subsystems; reactions are grouped by the subsystem or pathway that their identifiers have in BiGG, VMH, KEGG or MetaCyc, so a group may be only a fragment of its pathway.
Gene identifiers with a prefix, such as ccel:CCDG5_1056, appear to be sequence matches in KEGG and can belong to other species.

reaction | equation | compartment | EC | gene rule | PMID
1-Deoxy-D-Xylulose-5-Phosphate Synthase | Pyruvate + H+ + Glyceraldehyde3-phosphate → 1-deoxy-D-xylulose5-phosphate + CO2 | cytosol | 2.2.1.7 | ccel:CCDG5_1056 | -
Rxnqt-4191.D | Thiamine phosphate + H2O → Thiamin + Phosphate + H+ | cytosol | 3.1.3.-, 3.1.3.100, 3.1.3.2 | ctx:Clo1313_2278 or psuu:Psuf_007680 or ral:Rumal_1817 | -
Thiamine Pyrophosphokinase | ATP + Thiamin ⇌ AMP + TPP + H+ | cytosol | 2.7.6.2 | rch:RUM_08460 | -
Thiamin Diphosphate Phosphohydrolase | H2O + TPP ⇌ Phosphate + H+ + Thiamine phosphate | cytosol | 3.6.1.15 | ctx:Clo1313_2278 or psuu:Psuf_007680 or ral:Rumal_1817 | -

Genes: ctx:Clo1313_2278, psuu:Psuf_007680, ral:Rumal_1817, rch:RUM_08460, ccel:CCDG5_1056